Organism: Upupa epops. Proteins placed by automatic annotation (unreviewed entries).

Member: glucosylceramidase (EC 3.2.1.45); galactosylceramidase (EC 3.2.1.46). Genes: Gba_2 (UPUEPO_R03646, A0A7K6B3Y9)
  a beta-D-glucosyl-(1<->1')-N-acylsphing-4-enine + H2O = an N-acylsphing-4-enine + D-glucose [RHEA:13269]
  a beta-D-glucosyl-(1<->1')-N-acylsphing-4-enine + cholesterol = cholesteryl 3-beta-D-glucoside + an N-acylsphing-4-enine [RHEA:58264]
  a beta-D-galactosyl-(1<->1')-N-acylsphing-4-enine + H2O = D-galactose + an N-acylsphing-4-enine [RHEA:14297]
  a beta-D-galactosyl-(1<->1')-N-acylsphing-4-enine + cholesterol = cholesteryl 3-beta-D-galactoside + an N-acylsphing-4-enine [RHEA:70235]
  beta-D-glucosyl-N-(9Z-octadecenoyl)-sphing-4E-enine + cholesterol = N-(9Z-octadecenoyl)-sphing-4-enine + cholesteryl 3-beta-D-glucoside [RHEA:58324]
  1-(beta-D-galactosyl)-N-dodecanoylsphing-4-enine + cholesterol = cholesteryl 3-beta-D-galactoside + N-dodecanoylsphing-4-enine [RHEA:70255]
  cholesteryl 3-beta-D-glucoside + H2O = cholesterol + D-glucose [RHEA:11956]
  beta-D-glucosyl-N-octanoylsphing-4E-enine + cholesterol = N-octanoylsphing-4-enine + cholesteryl 3-beta-D-glucoside [RHEA:70303]
  beta-D-glucosyl-(1<->1')-N-(15Z-tetracosenoyl)-sphing-4-enine + cholesterol = N-(15Z-tetracosenoyl)-sphing-4-enine + cholesteryl 3-beta-D-glucoside [RHEA:70315]
  beta-D-glucosyl-N-dodecanoylsphing-4-enine + cholesterol = N-dodecanoylsphing-4-enine + cholesteryl 3-beta-D-glucoside [RHEA:70307]
  beta-D-xylosyl-(1<->1')-N-(9Z-octadecenoyl)-sphing-4-enine + cholesterol = cholesteryl 3-beta-D-xyloside + N-(9Z-octadecenoyl)-sphing-4-enine [RHEA:70251]
  a beta-D-xylosyl-(1<->1')-N-acylsphing-4-enine + cholesterol = cholesteryl 3-beta-D-xyloside + an N-acylsphing-4-enine [RHEA:70239]
  beta-D-glucosyl-(1<->1)-N-octadecanoylsphing-4-enine + cholesterol = cholesteryl 3-beta-D-glucoside + N-octadecanoylsphing-4-enine [RHEA:70311]
Member: glucosylceramidase (EC 3.2.1.45); galactosylceramidase (EC 3.2.1.46). Genes: Gba_1 (UPUEPO_R03645, A0A7K6B3K9)
  a beta-D-glucosyl-(1<->1')-N-acylsphing-4-enine + H2O = an N-acylsphing-4-enine + D-glucose [RHEA:13269]
  a beta-D-glucosyl-(1<->1')-N-acylsphing-4-enine + cholesterol = cholesteryl 3-beta-D-glucoside + an N-acylsphing-4-enine [RHEA:58264]
  1-(beta-D-galactosyl)-N-dodecanoylsphing-4-enine + cholesterol = cholesteryl 3-beta-D-galactoside + N-dodecanoylsphing-4-enine [RHEA:70255]
  beta-D-glucosyl-N-(9Z-octadecenoyl)-sphing-4E-enine + cholesterol = N-(9Z-octadecenoyl)-sphing-4-enine + cholesteryl 3-beta-D-glucoside [RHEA:58324]
  a beta-D-galactosyl-(1<->1')-N-acylsphing-4-enine + cholesterol = cholesteryl 3-beta-D-galactoside + an N-acylsphing-4-enine [RHEA:70235]
  a beta-D-galactosyl-(1<->1')-N-acylsphing-4-enine + H2O = D-galactose + an N-acylsphing-4-enine [RHEA:14297]
  cholesteryl 3-beta-D-glucoside + H2O = cholesterol + D-glucose [RHEA:11956]
  beta-D-glucosyl-N-octanoylsphing-4E-enine + cholesterol = N-octanoylsphing-4-enine + cholesteryl 3-beta-D-glucoside [RHEA:70303]
  beta-D-glucosyl-(1<->1')-N-(15Z-tetracosenoyl)-sphing-4-enine + cholesterol = N-(15Z-tetracosenoyl)-sphing-4-enine + cholesteryl 3-beta-D-glucoside [RHEA:70315]
  beta-D-glucosyl-N-dodecanoylsphing-4-enine + cholesterol = N-dodecanoylsphing-4-enine + cholesteryl 3-beta-D-glucoside [RHEA:70307]
  a beta-D-xylosyl-(1<->1')-N-acylsphing-4-enine + cholesterol = cholesteryl 3-beta-D-xyloside + an N-acylsphing-4-enine [RHEA:70239]
  beta-D-xylosyl-(1<->1')-N-(9Z-octadecenoyl)-sphing-4-enine + cholesterol = cholesteryl 3-beta-D-xyloside + N-(9Z-octadecenoyl)-sphing-4-enine [RHEA:70251]
  beta-D-glucosyl-(1<->1)-N-octadecanoylsphing-4-enine + cholesterol = cholesteryl 3-beta-D-glucoside + N-octadecanoylsphing-4-enine [RHEA:70311]
Member: adrenodoxin-NADP(+) reductase (EC 1.18.1.6). Genes: Fdxr (UPUEPO_R03019, A0A7K6AN91)
  2 reduced [adrenodoxin] + NADP(+) + H(+) = 2 oxidized [adrenodoxin] + NADPH [RHEA:42312]
Member: galactosylceramidase (EC 3.2.1.46); glucosylceramidase (EC 3.2.1.45). Genes: Gba_0 (UPUEPO_R01142, A0A7K6AP81)
  a beta-D-glucosyl-(1<->1')-N-acylsphing-4-enine + cholesterol = cholesteryl 3-beta-D-glucoside + an N-acylsphing-4-enine [RHEA:58264]
  a beta-D-galactosyl-(1<->1')-N-acylsphing-4-enine + H2O = D-galactose + an N-acylsphing-4-enine [RHEA:14297]
  a beta-D-glucosyl-(1<->1')-N-acylsphing-4-enine + H2O = an N-acylsphing-4-enine + D-glucose [RHEA:13269]
  beta-D-glucosyl-N-(9Z-octadecenoyl)-sphing-4E-enine + cholesterol = N-(9Z-octadecenoyl)-sphing-4-enine + cholesteryl 3-beta-D-glucoside [RHEA:58324]
  cholesteryl 3-beta-D-glucoside + H2O = cholesterol + D-glucose [RHEA:11956]
  a beta-D-galactosyl-(1<->1')-N-acylsphing-4-enine + cholesterol = cholesteryl 3-beta-D-galactoside + an N-acylsphing-4-enine [RHEA:70235]
  1-(beta-D-galactosyl)-N-dodecanoylsphing-4-enine + cholesterol = cholesteryl 3-beta-D-galactoside + N-dodecanoylsphing-4-enine [RHEA:70255]
  beta-D-xylosyl-(1<->1')-N-(9Z-octadecenoyl)-sphing-4-enine + cholesterol = cholesteryl 3-beta-D-xyloside + N-(9Z-octadecenoyl)-sphing-4-enine [RHEA:70251]
  beta-D-glucosyl-N-dodecanoylsphing-4-enine + cholesterol = N-dodecanoylsphing-4-enine + cholesteryl 3-beta-D-glucoside [RHEA:70307]
  beta-D-glucosyl-N-octanoylsphing-4E-enine + cholesterol = N-octanoylsphing-4-enine + cholesteryl 3-beta-D-glucoside [RHEA:70303]
  beta-D-glucosyl-(1<->1')-N-(15Z-tetracosenoyl)-sphing-4-enine + cholesterol = N-(15Z-tetracosenoyl)-sphing-4-enine + cholesteryl 3-beta-D-glucoside [RHEA:70315]
  beta-D-glucosyl-(1<->1)-N-octadecanoylsphing-4-enine + cholesterol = cholesteryl 3-beta-D-glucoside + N-octadecanoylsphing-4-enine [RHEA:70311]
  a beta-D-xylosyl-(1<->1')-N-acylsphing-4-enine + cholesterol = cholesteryl 3-beta-D-xyloside + an N-acylsphing-4-enine [RHEA:70239]
Member: galactosylceramidase (EC 3.2.1.46); glucosylceramidase (EC 3.2.1.45). Genes: Gba_3 (UPUEPO_R05021, A0A7K6B6U7)
  1-(beta-D-galactosyl)-N-dodecanoylsphing-4-enine + cholesterol = cholesteryl 3-beta-D-galactoside + N-dodecanoylsphing-4-enine [RHEA:70255]
  beta-D-glucosyl-N-(9Z-octadecenoyl)-sphing-4E-enine + cholesterol = N-(9Z-octadecenoyl)-sphing-4-enine + cholesteryl 3-beta-D-glucoside [RHEA:58324]
  a beta-D-galactosyl-(1<->1')-N-acylsphing-4-enine + cholesterol = cholesteryl 3-beta-D-galactoside + an N-acylsphing-4-enine [RHEA:70235]
  cholesteryl 3-beta-D-glucoside + H2O = cholesterol + D-glucose [RHEA:11956]
  a beta-D-galactosyl-(1<->1')-N-acylsphing-4-enine + H2O = D-galactose + an N-acylsphing-4-enine [RHEA:14297]
  a beta-D-glucosyl-(1<->1')-N-acylsphing-4-enine + H2O = an N-acylsphing-4-enine + D-glucose [RHEA:13269]
  a beta-D-glucosyl-(1<->1')-N-acylsphing-4-enine + cholesterol = cholesteryl 3-beta-D-glucoside + an N-acylsphing-4-enine [RHEA:58264]
  beta-D-glucosyl-N-octanoylsphing-4E-enine + cholesterol = N-octanoylsphing-4-enine + cholesteryl 3-beta-D-glucoside [RHEA:70303]
  beta-D-glucosyl-(1<->1')-N-(15Z-tetracosenoyl)-sphing-4-enine + cholesterol = N-(15Z-tetracosenoyl)-sphing-4-enine + cholesteryl 3-beta-D-glucoside [RHEA:70315]
  beta-D-glucosyl-(1<->1)-N-octadecanoylsphing-4-enine + cholesterol = cholesteryl 3-beta-D-glucoside + N-octadecanoylsphing-4-enine [RHEA:70311]
  beta-D-xylosyl-(1<->1')-N-(9Z-octadecenoyl)-sphing-4-enine + cholesterol = cholesteryl 3-beta-D-xyloside + N-(9Z-octadecenoyl)-sphing-4-enine [RHEA:70251]
  beta-D-glucosyl-N-dodecanoylsphing-4-enine + cholesterol = N-dodecanoylsphing-4-enine + cholesteryl 3-beta-D-glucoside [RHEA:70307]
  a beta-D-xylosyl-(1<->1')-N-acylsphing-4-enine + cholesterol = cholesteryl 3-beta-D-xyloside + an N-acylsphing-4-enine [RHEA:70239]
Other members. Genes: Star_0 (UPUEPO_R00310, A0A7K6ANV7), Star_1 (UPUEPO_R07849, A0A7K6AQN8)

Pathway: cholesterol metabolism (steroid metabolism) in Upupa epops.
